Organism: Saccoglossus kowalevskii. Proteins placed by automatic annotation (unreviewed entries).

Member: triose-phosphate isomerase (EC 5.3.1.1). Genes: Q6PTG6
  D-glyceraldehyde 3-phosphate = dihydroxyacetone phosphate [RHEA:18585]

Pathway: gluconeogenesis (carbohydrate biosynthesis) in Saccoglossus kowalevskii.
